L-leucine biosynthesis in Sphingomonas lutea

Class: Amino-acid biosynthesis. Proteins placed by automatic annotation (unreviewed entries).

Sub-pathway: L-leucine from 3-methyl-2-oxobutanoate
Step 4 of 4: branched-chain-amino-acid transaminase (EC 2.6.1.42). Genes: ilvE (H9L13_09570, A0A7G9SGC2)
  L-leucine + 2-oxoglutarate = 4-methyl-2-oxopentanoate + L-glutamate [RHEA:18321]
  L-isoleucine + 2-oxoglutarate = (S)-3-methyl-2-oxopentanoate + L-glutamate [RHEA:24801]
  L-valine + 2-oxoglutarate = 3-methyl-2-oxobutanoate + L-glutamate [RHEA:24813]
